# RNA processing > pre-mRNA splicing > U1/U2/U4/U5-associated Sm accessory ribonucleoprotein complex > component Sm-F

Organism: Miscanthus sinensis
Source: MapMan bin assignment (PLAZA 5.0)

Genes assigned to this bin (6):
- MisinT407000
- Misin07G060200
- Misin08G063700
- Misin01G211500
- Misin06G038100
- Misin05G061800

Identifier: 16.2.2.6
Parent bin: RNA processing > pre-mRNA splicing > U1/U2/U4/U5-associated Sm accessory ribonucleoprotein complex
